Organism: Galdieria sulphuraria
Source: MapMan bin assignment (Mercator4 X4, Ensembl Plants 39)

Genes assigned to this bin (17):
Gasu_03640, Gasu_09320, Gasu_15970, Gasu_18610, Gasu_28180, Gasu_39290, Gasu_41350, Gasu_43200, Gasu_44890, Gasu_46180, Gasu_47810, Gasu_53140, Gasu_55140, Gasu_56460, Gasu_56510, Gasu_59450, Gasu_63230

MapMan bin: RNA biosynthesis > transcriptional activation > MYB superfamily > MYB-related transcription factor
Identifier: 15.7.2.2
Parent bin: RNA biosynthesis > transcriptional activation > MYB superfamily
